A KEGG organism pathway
Organism: Fervidobacterium ngatamarikiense (Prokaryotes > Bacteria > Thermotogota > Fervidobacterium)
Projected from a reference pathway through KEGG orthologs, so not all of it need apply to this organism.
Only part of this genome's gene assignments is listed here.

[Reactions]
* GTP => 2,5-Diamino-6-(5-phospho-D-ribosylamino)pyrimidin-4(3H)-one. GTP + 4 H2O <=> Formate + 2,5-Diamino-6-(5-phospho-D-ribosylamino)pyrimidin-4(3H)-one + 2 Orthophosphate (R00425, EC 3.5.4.25). Catalysed by 3,4-dihydroxy 2-butanone 4-phosphate synthase / GTP cyclohydrolase II: JM64_02900.

The pathway described above: Folate biosynthesis - Fervidobacterium ngatamarikiense
KEGG pathway fng00790
Class: Metabolism > Metabolism of cofactors and vitamins
